# DNA damage response > mismatch repair (MMR) > MLH1-PMS1 heterodimer > component MLH1

Organism: Lonicera japonica
Source: MapMan bin assignment (PLAZA 5.0)

Genes assigned to this bin (1):
- Lj7A285T59

Identifier: 14.7.2.1
Parent bin: DNA damage response > mismatch repair (MMR) > MLH1-PMS1 heterodimer
